A KEGG organism pathway
Organism: Thomasclavelia spiroformis (Prokaryotes > Bacteria > other Bacillota > Thomasclavelia)
The steps and any description are KEGG's general ones. This genome's genes are matched to them by orthology.

Reactions
  Oxaloacetate + Propanoyl-CoA <=> 2-Methylcitrate. 2-Methylcitrate + CoA <=> Propanoyl-CoA + Oxaloacetate + H2O (R00931, EC 2.3.3.5). Catalysed by 2-methylcitrate synthase: NQ543_05450.
  2-Oxobutanoate <=> Propanoyl-CoA. 2-Oxobutanoate + CoA <=> Propanoyl-CoA + Formate (R06987, EC 2.3.1.54). Catalysed by formate C-acetyltransferase: pflB (NQ543_01835).
  Propanoate <=> Propanoyl phosphate. ATP + Propanoate <=> ADP + Propanoyl phosphate (R01353, EC 2.7.2.1). Catalysed by acetate kinase: NQ543_03115, NQ543_07755.
  Acetyl-CoA => Malonyl-CoA. ATP + Acetyl-CoA + HCO3- <=> ADP + Orthophosphate + Malonyl-CoA (R00742, EC 6.4.1.2). Catalysed by acetyl-CoA carboxylase, biotin carboxylase subunit: NQ543_01260; acetyl-CoA carboxylase carboxyl transferase subunit alpha: NQ543_01270; acetyl-CoA carboxylase carboxyl transferase subunit beta: accD (NQ543_01265); acetyl-CoA carboxylase biotin carboxyl carrier protein: accB (NQ543_01255).
  2-Hydroxybutanoic acid <=> 2-Oxobutanoate. 2-Hydroxybutanoic acid + NAD+ <=> 2-Oxobutanoate + NADH + H+ (R01000, EC 1.1.1.27). Catalysed by L-lactate dehydrogenase: NQ543_00515.
  Glycerone phosphate => Methylglyoxal. Glycerone phosphate <=> Methylglyoxal + Orthophosphate (R01016, EC 4.2.3.3). Catalysed by methylglyoxal synthase: NQ543_02425.
  Propane-1,2-diol <=> (S)-Lactaldehyde. Propane-1,2-diol + NAD+ <=> (S)-Lactaldehyde + NADH + H+ (R02257, EC 1.1.1.77). Catalysed by lactaldehyde reductase: fucO (NQ543_02715).

Compounds on the reference map, across all species
Acetyl-CoA; Succinate; Thiamin diphosphate; Malonyl-CoA; Succinyl-CoA; beta-Alanine; Propanoyl-CoA; 2-Oxobutanoate; Glycerone phosphate; Propanoate; (S)-Lactate; 3-Oxopropanoate; (S)-Lactaldehyde; Propanal; Acrylic acid; Methylglyoxal; Propane-1,2-diol; (S)-Methylmalonyl-CoA; Propynoate; Lactoyl-CoA; Propenoyl-CoA; 3-Hydroxypropanoate; (R)-Methylmalonyl-CoA; Methylmalonate; 2-Methylcitrate; beta-Alanyl-CoA; Propanoyl phosphate; (Z)-But-2-ene-1,2,3-tricarboxylate; (2S,3R)-3-Hydroxybutane-1,2,3-tricarboxylate; Hydroxyacetone; 3-Hydroxypropionyl-CoA; Propane-1-ol; Propionyladenylate; 2-Hydroxybutanoic acid; 3-Oxopropionyl-CoA; (S)-Methylmalonate semialdehyde; Enzyme N6-(lipoyl)lysine; Enzyme N6-(dihydrolipoyl)lysine; 2-(alpha-Hydroxypropyl)thiamine diphosphate; Enzyme N6-(S-propyldihydrolipoyl)lysine; 2-Methyl-trans-aconitate

This pathway is Propanoate metabolism - Thomasclavelia spiroformis.
KEGG pathway tsf00640
Class: Metabolism > Carbohydrate metabolism

Related pathways
  Glycolysis / Gluconeogenesis; Citrate cycle (TCA cycle); Glycine, serine and threonine metabolism; Cysteine and methionine metabolism; Valine, leucine and isoleucine degradation; Pyruvate metabolism; C5-Branched dibasic acid metabolism; Pantothenate and CoA biosynthesis
